Organism: Nitrosomonas cryotolerans ATCC 49181. Proteins placed by automatic annotation (unreviewed entries).

Sub-pathway: L-histidine from 5-phospho-alpha-D-ribose 1-diphosphate
Step 1 of 9: ATP phosphoribosyltransferase (EC 2.4.2.17). Genes: hisG (SAMN02743940_2023, A0A1N6IRY4)
  1-(5-phospho-beta-D-ribosyl)-ATP + diphosphate = 5-phospho-alpha-D-ribose 1-diphosphate + ATP [RHEA:18473]
Step 2 of 9: phosphoribosyl-ATP diphosphatase (EC 3.6.1.31). Genes: hisE (SAMN02743940_2590, A0A1N6JGL5)
  1-(5-phospho-beta-D-ribosyl)-ATP + H2O = 1-(5-phospho-beta-D-ribosyl)-5'-AMP + diphosphate + H(+) [RHEA:22828]
Step 3 of 9: phosphoribosyl-AMP cyclohydrolase (EC 3.5.4.19); phosphoribosyl-ATP diphosphatase (EC 3.6.1.31). Genes: hisI (SAMN02743940_2589, A0A1N6JG67)
  1-(5-phospho-beta-D-ribosyl)-5'-AMP + H2O = 1-(5-phospho-beta-D-ribosyl)-5-[(5-phospho-beta-D-ribosylamino)methylideneamino]imidazole-4-carboxamide [RHEA:20049]
  1-(5-phospho-beta-D-ribosyl)-ATP + H2O = 1-(5-phospho-beta-D-ribosyl)-5'-AMP + diphosphate + H(+) [RHEA:22828]
Step 4 of 9: 1-(5-phosphoribosyl)-5-[(5-phosphoribosylamino)methylideneamino]imidazole-4-carboxamide isomerase (EC 5.3.1.16). Genes: hisA (SAMN02743940_2587, A0A1N6JFT2)
  1-(5-phospho-beta-D-ribosyl)-5-[(5-phospho-beta-D-ribosylamino)methylideneamino]imidazole-4-carboxamide = 5-[(5-phospho-1-deoxy-D-ribulos-1-ylimino)methylamino]-1-(5-phospho-beta-D-ribosyl)imidazole-4-carboxamide [RHEA:15469]
Step 5 of 9: imidazole glycerol-phosphate synthase (EC 4.3.2.10). Genes: hisF (SAMN02743940_2588, A0A1N6JG83)
  5-[(5-phospho-1-deoxy-D-ribulos-1-ylimino)methylamino]-1-(5-phospho-beta-D-ribosyl)imidazole-4-carboxamide + L-glutamine = D-erythro-1-(imidazol-4-yl)glycerol 3-phosphate + 5-amino-1-(5-phospho-beta-D-ribosyl)imidazole-4-carboxamide + L-glutamate + H(+) [RHEA:24793]
Step 5 of 9: imidazole glycerol-phosphate synthase (EC 4.3.2.10); glutaminase (EC 3.5.1.2). Genes: hisH (SAMN02743940_2586, A0A1N6JGG4)
  5-[(5-phospho-1-deoxy-D-ribulos-1-ylimino)methylamino]-1-(5-phospho-beta-D-ribosyl)imidazole-4-carboxamide + L-glutamine = D-erythro-1-(imidazol-4-yl)glycerol 3-phosphate + 5-amino-1-(5-phospho-beta-D-ribosyl)imidazole-4-carboxamide + L-glutamate + H(+) [RHEA:24793]
  L-glutamine + H2O = L-glutamate + NH4(+) [RHEA:15889]
Step 6 of 9: imidazoleglycerol-phosphate dehydratase (EC 4.2.1.19). Genes: hisB (SAMN02743940_2585, A0A1N6JFV2)
  D-erythro-1-(imidazol-4-yl)glycerol 3-phosphate = 3-(imidazol-4-yl)-2-oxopropyl phosphate + H2O [RHEA:11040]
Step 7 of 9: histidinol-phosphate transaminase (EC 2.6.1.9). Genes: hisC (SAMN02743940_1198, A0A1N6HI07), hisC (SAMN02743940_2584, A0A1N6JGD2)
  L-histidinol phosphate + 2-oxoglutarate = 3-(imidazol-4-yl)-2-oxopropyl phosphate + L-glutamate [RHEA:23744]
Step 9 of 9: histidinol dehydrogenase (EC 1.1.1.23). Genes: hisD (SAMN02743940_2024, A0A1N6IS28)
  L-histidinol + 2 NAD(+) + H2O = L-histidine + 2 NADH + 3 H(+) [RHEA:20641]

Not placed at a step:
Other members. Genes: hisZ (SAMN02743940_1289, A0A1N6HPT9)

Pathway: L-histidine biosynthesis (amino-acid biosynthesis) in Nitrosomonas cryotolerans ATCC 49181.
